A KEGG organism pathway
Organism: Candidatus Methylomirabilis oxygeniifera (Prokaryotes > Bacteria > Bacteria incertae sedis > Methylomirabilis)
Derived from the reference map by orthology, which does not show that the pathway is active here.

Reaction sequence 1:
1) Methane => Methanol. Methane + Hydroquinone + Oxygen <=> Methanol + Quinone + H2O (R09518, EC 1.14.18.3). Catalysed by methane monooxygenase subunit A: pmoA (DAMO_2450); methane/ammonia monooxygenase subunit B: pmoB (DAMO_2448); methane/ammonia monooxygenase subunit C: pmoC2 (DAMO_2339), pmoC (DAMO_2451).
2) Methanol => Formaldehyde. Methanol + 2 Ferricytochrome cL <=> Formaldehyde + 2 Ferrocytochrome cL + 2 H+ (R01146, EC 1.1.2.10, 1.1.2.7). Catalysed by methanol dehydrogenase (cytochrome c) subunit 1: mxaF (DAMO_0112); methanol dehydrogenase (cytochrome c) subunit 2: mxaI (DAMO_0115); lanthanide-dependent methanol dehydrogenase: mxaF (DAMO_0124), mxaF (DAMO_0134).

Reaction sequence 2 (genes listed for only part of it):
1) Glycine => L-Serine. 5,10-Methylenetetrahydrofolate + Glycine + H2O <=> Tetrahydrofolate + L-Serine (R00945, EC 2.1.2.1). Catalysed by glycine hydroxymethyltransferase: glyA (DAMO_1077).
2) L-Serine => Hydroxypyruvate. Reaction R00588. No gene is listed for this step.
3) Hydroxypyruvate => D-Glycerate. Reaction R01388. No gene is listed for this step.
4) D-Glycerate => 2-Phospho-D-glycerate. D-Glycerate + ATP <=> 2-Phospho-D-glycerate + ADP (R08572, EC 2.7.1.165). Catalysed by glycerate 2-kinase: DAMO_1543.
5) 2-Phospho-D-glycerate <=> Phosphoenolpyruvate. 2-Phospho-D-glycerate <=> Phosphoenolpyruvate + H2O (R00658, EC 4.2.1.11). Catalysed by enolase 1/2/3: eno (DAMO_2186).
6) Phosphoenolpyruvate => Oxaloacetate. Orthophosphate + Oxaloacetate <=> H2O + Phosphoenolpyruvate + CO2 (R00345, EC 4.1.1.31). Catalysed by phosphoenolpyruvate carboxylase: ppcA (DAMO_2168).
7) Oxaloacetate => (S)-Malate. (S)-Malate + NAD+ <=> Oxaloacetate + NADH + H+ (R00342, EC 1.1.1.37). Catalysed by malate dehydrogenase: mdh (DAMO_1996).
8) (S)-Malate => L-Malyl-CoA. Reaction R01256. No gene is listed for this step.
9) L-Malyl-CoA => Glyoxylate. Reaction R00473. No gene is listed for this step.
10) Glyoxylate => Glycine. Reaction R00588. No gene is listed for this step.

Reaction sequence 3 (genes listed for only part of it):
1) D-Glyceraldehyde 3-phosphate => (5-Formylfuran-3-yl)methyl phosphate. (5-Formylfuran-3-yl)methyl phosphate + Orthophosphate + 2 H2O <=> 2 D-Glyceraldehyde 3-phosphate (R10935, EC 4.2.3.153). Catalysed by (5-formylfuran-3-yl)methyl phosphate synthase: DAMO_2674.
2) (5-Formylfuran-3-yl)methyl phosphate => [5-(Aminomethyl)furan-3-yl]methyl phosphate. Reaction R11038. No gene is listed for this step.
3) [5-(Aminomethyl)furan-3-yl]methyl phosphate => [5-(Aminomethyl)furan-3-yl]methyl diphosphate. [5-(Aminomethyl)furan-3-yl]methyl phosphate + ATP <=> [5-(Aminomethyl)furan-3-yl]methyl diphosphate + ADP (R11039, EC 2.7.4.31). Catalysed by 5-(aminomethyl)-3-furanmethanol phosphate kinase: DAMO_2673.
4) New starting compound: L-Tyrosine => Tyramine. Reaction R00736. No gene is listed for this step.
5) Tyramine => gamma-Glutamyltyramine. ATP + Tyramine + L-Glutamate <=> ADP + Orthophosphate + gamma-Glutamyltyramine (R10902, EC 6.3.4.24). Catalysed by tyramine---L-glutamate ligase: DAMO_2657.
6) [5-(Aminomethyl)furan-3-yl]methyl diphosphate + gamma-Glutamyltyramine => (4-{4-[2-(gamma-L-Glutamylamino)ethyl]phenoxymethyl}furan-2-yl)methanamine. [5-(Aminomethyl)furan-3-yl]methyl diphosphate + gamma-Glutamyltyramine <=> (4-{4-[2-(gamma-L-Glutamylamino)ethyl]phenoxymethyl}furan-2-yl)methanamine + Diphosphate (R11040, EC 2.5.1.131). Catalysed by (4-(4-[2-(gamma-L-glutamylamino)ethyl]phenoxymethyl)furan-2-yl)methanamine synthase: DAMO_2658.

Reaction sequence 4 (genes listed for only part of it):
1) Formaldehyde => Glycerone. Reaction R01440. No gene is listed for this step.
2) Glycerone => Glycerone phosphate. Reaction R01011. No gene is listed for this step.
3) Glycerone phosphate <=> D-Fructose 1,6-bisphosphate. D-Fructose 1,6-bisphosphate <=> Glycerone phosphate + D-Glyceraldehyde 3-phosphate (R01068, EC 4.1.2.13). Catalysed by fructose-bisphosphate aldolase, class II: cbbA (DAMO_0175).
4) D-Fructose 1,6-bisphosphate => D-Fructose 6-phosphate. D-Fructose 1,6-bisphosphate + H2O <=> D-Fructose 6-phosphate + Orthophosphate (R00762, EC 3.1.3.11). Catalysed by fructose-1,6-bisphosphatase II: cbbF (DAMO_0174), glpX (DAMO_2650); fructose-1,6-bisphosphatase I: cbbF (DAMO_2163).

Further reactions:
* CO2 => Formylmethanofuran. Formylmethanofuran + 2 Oxidized ferredoxin + H2O <=> Methanofuran + 2 Reduced ferredoxin + CO2 + 2 H+ (R03015, EC 1.2.7.12). Catalysed by formylmethanofuran dehydrogenase subunit A: fhcA (DAMO_0458); formylmethanofuran dehydrogenase subunit B: fhcB (DAMO_0457); formylmethanofuran dehydrogenase subunit C: fhcC (DAMO_0460); formylmethanofuran dehydrogenase subunit D: DAMO_0456, DAMO_1134.
* Formylmethanofuran => 5-Formyl-5,6,7,8-tetrahydromethanopterin. Formylmethanofuran + 5,6,7,8-Tetrahydromethanopterin <=> Methanofuran + 5-Formyl-5,6,7,8-tetrahydromethanopterin (R03390, EC 2.3.1.101). Catalysed by formylmethanofuran--tetrahydromethanopterin N-formyltransferase: fhcD (DAMO_0459).
* 5-Formyl-5,6,7,8-tetrahydromethanopterin <=> 5,10-Methenyltetrahydromethanopterin. 5,10-Methenyltetrahydromethanopterin + H2O <=> 5-Formyl-5,6,7,8-tetrahydromethanopterin + H+ (R03464, EC 3.5.4.27). Catalysed by methenyltetrahydromethanopterin cyclohydrolase: mch (DAMO_0461).
* Acetate <=> Acetyl-CoA. ATP + Acetate + CoA <=> AMP + Diphosphate + Acetyl-CoA (R00235, EC 6.2.1.1). Catalysed by acetyl-CoA synthetase: acsA (DAMO_0185), acsA (DAMO_1208).
* (2R)-O-Phospho-3-sulfolactate => (2R)-3-Sulfolactate. (2R)-O-Phospho-3-sulfolactate + H2O <=> (2R)-3-Sulfolactate + Orthophosphate (R05789, EC 3.1.3.71). Catalysed by 2-phosphosulfolactate phosphatase: comB (DAMO_0949).
* (2R)-3-Sulfolactate => 3-Sulfopyruvate. (2R)-3-Sulfolactate + NAD+ <=> 3-Sulfopyruvate + NADH + H+ (R07136, EC 1.1.1.37). Catalysed by malate dehydrogenase: mdh.
* D-Fructose 6-phosphate => D-Fructose 1,6-bisphosphate. ATP + D-Fructose 6-phosphate <=> ADP + D-Fructose 1,6-bisphosphate (R00756, EC 2.7.1.11). Catalysed by ATP-dependent phosphofructokinase / diphosphate-dependent phosphofructokinase: DAMO_0695.
* 3-Phospho-D-glycerate => 3-Phosphonooxypyruvate. 3-Phospho-D-glycerate + NAD+ <=> 3-Phosphonooxypyruvate + NADH + H+ (R01513, EC 1.1.1.95). Catalysed by D-3-phosphoglycerate dehydrogenase / 2-oxoglutarate reductase: serA (DAMO_3100).
* L-Serine => 5,10-Methylenetetrahydromethanopterin. L-Serine + 5,6,7,8-Tetrahydromethanopterin <=> 5,10-Methylenetetrahydromethanopterin + Glycine + H2O (R09099, EC 2.1.2.1). Catalysed by glycine hydroxymethyltransferase: glyA.
* 5,10-Methylenetetrahydromethanopterin => 5,10-Methenyltetrahydromethanopterin. 5,10-Methylenetetrahydromethanopterin + NADP+ <=> 5,10-Methenyltetrahydromethanopterin + NADPH (R08059, EC 1.5.1.-). Catalysed by methylene-tetrahydromethanopterin dehydrogenase: DAMO_0455.
* 2-Phospho-D-glycerate <=> 3-Phospho-D-glycerate (R01518, EC 5.4.2.12). Catalysed by 2,3-bisphosphoglycerate-independent phosphoglycerate mutase: apgM (DAMO_1610).
* CO2 => Formate. Formate + NADP+ <=> CO2 + NADPH + H+ (R00134, EC 1.17.1.10). Catalysed by formate dehydrogenase (NADP+) beta subunit: DAMO_0766.
* Formate => CO2. Formate + NAD+ <=> H+ + CO2 + NADH (R00519, EC 1.17.1.9). Catalysed by formate dehydrogenase major subunit: fdhA (DAMO_1138).
* Formylmethanofuran => Formate. Formylmethanofuran + H2O <=> Formate + Methanofuran (R08060, EC 1.2.7.12). Catalysed by formylmethanofuran dehydrogenase subunit A: fhcA; formylmethanofuran dehydrogenase subunit B: fhcB; formylmethanofuran dehydrogenase subunit C: fhcC; formylmethanofuran dehydrogenase subunit D: DAMO_0456, DAMO_1134.
* Acetyl-CoA => Pyruvate. 2 Reduced ferredoxin + Acetyl-CoA + CO2 + 2 H+ <=> 2 Oxidized ferredoxin + Pyruvate + CoA (R01196, EC 1.2.7.1). Catalysed by pyruvate ferredoxin oxidoreductase beta subunit: DAMO_0981.
* 5,6,7,8-Tetrahydromethanopterin + Formaldehyde => 5,10-Methylenetetrahydromethanopterin. 5,6,7,8-Tetrahydromethanopterin + Formaldehyde <=> 5,10-Methylenetetrahydromethanopterin + H2O (R08058, EC 4.2.1.147). Catalysed by 5,6,7,8-tetrahydromethanopterin hydro-lyase: fae (DAMO_0454).

Other genes on the map:
* Conserved hypothetical protein (DAMO_0113): putative mxaJ (mxaJ1), involved in methanol dehydrogenase [K16254]
* Conserved hypothetical protein (DAMO_0136): putative mxaJ (mxaJ3), involved in methanol dehydrogenase [K16254]
* mxaG (DAMO_0114): mxaG (Cytochrome c1 precursor) involved in Methanol dehydrogenase (mxaG1) [K16255]
* mxaG (DAMO_0138): mxaG (cytochrome c1 precursor) involved in methanol dehydrogenase (mxaG3) [K16255]
* DAMO_0118: Putative mxaA protein, involved in Ca2+ insertion in methanol dehydrogenase [K16256]
* DAMO_0119: Putative mxaC protein, involved in Ca2+ insertion in methanol dehydrogenase [K16257]
* DAMO_0120: Putative mxaK protein, involved in Ca2+ insertion into methanol dehydrogenase [K16258]
* DAMO_0121: Putative fused mxaL and mxaD proteins, involved in Ca2+ insertion into methanol dehydrogenase [K16259]

Compounds on the reference map, across all species:
CO2; Pyruvate; Acetyl-CoA; Acetate; Oxaloacetate; Glycine; Glyoxylate; Formate; L-Serine; Formaldehyde; Phosphoenolpyruvate; L-Tyrosine; D-Fructose 6-phosphate; Tetrahydrofolate; Glycerone phosphate; D-Glyceraldehyde 3-phosphate; Methanol; 5,10-Methylenetetrahydrofolate; (S)-Malate; Hydroxypyruvate; Glycerone; 3-Phospho-D-glycerate; D-Ribulose 5-phosphate; Methylamine; Acetyl phosphate; D-Xylulose 5-phosphate; CO; D-Glycerate; 2-Oxoadipate; D-Fructose 1,6-bisphosphate; Tyramine; Dimethylamine; Trimethylamine; Sulfoacetaldehyde; 2-Phospho-D-glycerate; Methanofuran; Coenzyme F420; Formylmethanofuran; O-Phospho-L-serine; S-Formylglutathione; N-Methyl-L-glutamate; Reduced coenzyme F420; Trimethylamine N-oxide; 5,6,7,8-Tetrahydromethanopterin; 5-Formyl-5,6,7,8-tetrahydromethanopterin; Methane; 3-Phosphonooxypyruvate; Coenzyme M; 2-(Methylthio)ethanesulfonate; 5,10-Methenyltetrahydromethanopterin; L-Malyl-CoA; 5,10-Methylenetetrahydromethanopterin; 5-Methyl-5,6,7,8-tetrahydromethanopterin; Coenzyme B; 5-Amino-6-(1-D-ribitylamino)uracil; Coenzyme M 7-mercaptoheptanoylthreonine-phosphate heterodisulfide; 3-Sulfopyruvate; D-arabino-Hex-3-ulose 6-phosphate; (2R)-O-Phospho-3-sulfolactate; (2R)-3-Sulfolactate; S-(Hydroxymethyl)glutathione; (R)-(Homo)2-citrate; 2-Oxopimelate; 2-Oxosuberate; 7-Oxoheptanoic acid; 7-Mercaptoheptanoic acid; 7-Mercaptoheptanoylthreonine; (-)-threo-Iso(homo)2-citrate; (R)-(Homo)3-citrate; (-)-threo-Iso(homo)3-citrate; 5-Methyl-H4SPT; Tetrahydrosarcinapterin; Coenzyme F420-3; Coenzyme F420-1; Coenzyme F420-0; 7,8-Didemethyl-8-hydroxy-5-deazariboflavin; (2S)-Lactyl-2-diphospho-5'-guanosine; (2S)-2-Phospholactate; cis-(Homo)2-aconitate; cis-(Homo)3-aconitate; gamma-Glutamyltyramine; (5-Formylfuran-3-yl)methyl phosphate; [5-(Aminomethyl)furan-3-yl]methyl phosphate; [5-(Aminomethyl)furan-3-yl]methyl diphosphate; (4-{4-[2-(gamma-L-Glutamylamino)ethyl]phenoxymethyl}furan-2-yl)methanamine; 5-Amino-5-(4-hydroxybenzyl)-6-(D-ribitylimino)-5,6-dihydrouracil; Dehydro coenzyme F420-0; Enolpyruvoyl-2-diphospho-5'-guanosine

Name of this pathway: Methane metabolism - Candidatus Methylomirabilis oxygeniifera
KEGG pathway mox00680
Class: Metabolism > Energy metabolism

Methane is metabolized principally by methanotrophs and methanogens in the global carbon cycle. Methanotrophs consume methane as the only source of carbon, while methanogens produce methane as a metabolic byproduct. Methylotrophs, which are microorganisms that can obtain energy for growth by oxidizing one-carbon compounds, such as methanol and methane, are situated between methanotrophs and methanogens. Methanogens can obtain energy for growth by converting a limited number of substrates to methane under anaerobic conditions. Three types of methanogenic pathways are known: CO2 to methane, methanol to methane, and acetate to methane. Methanogens use 2-mercaptoethanesulfonate (CoM; coenzyme M) as the terminal methyl carrier in methanogenesis and have four enzymes for CoM biosynthesis. Coenzyme B-Coenzyme M heterodisulfide reductase (Hdr), requiring for the final reaction steps of methanogenic pathway, is divided into two types: cytoplasmic HdrABC in most methanogens and membrane-bound HdrED in Methanosarcina species. In methanotrophs and methyltrophs methane is oxidized to form formaldehyde, which is at the diverging point for further oxidation to CO2 for energy source and assimilation for biosynthesis. There are three pathways that convert formaldehyde to C2 or C3 compounds: serine pathway, ribulose monophosphate pathway, and xylulose monophosphate pathway. The first two pathways are found in prokaryotes and the third is found in yeast. As a special case of methylotrophs, various amines can be used as carbon sources in trimethylamine metabolism.

Modules complete in this genome:
* Methane oxidation, methanotroph, methane => formaldehyde (M00174)

Related pathways:
* Glycolysis / Gluconeogenesis; Pentose phosphate pathway; Glycine, serine and threonine metabolism; Lysine biosynthesis; Glyoxylate and dicarboxylate metabolism; Other carbon fixation pathways; Riboflavin metabolism; Folate biosynthesis; Nitrogen metabolism; Sulfur metabolism
